Polypeptide chain elongation in Mucor saturninus

Class: Protein biosynthesis. Proteins placed by automatic annotation (unreviewed entries).

Member. Genes: INT47_000492 (A0A8H7V3G5), INT47_011009 (A0A8H7VC06)
  ATP + H2O = ADP + phosphate + H(+) [RHEA:13065]
Other members. Genes: MEF1 (INT47_004932, A0A8H7R3B6)
